A KEGG organism pathway
Organism: Pseudobdellovibrio exovorus (Prokaryotes > Bacteria > Bdellovibrionota > Pseudobdellovibrio)
The steps and any description are KEGG's general ones. This genome's genes are matched to them by orthology.
Only part of this genome's gene assignments is listed here.

[Reaction sequence 1]
Step 1: L-Serine <=> O-Acetyl-L-serine. L-Serine + Acetyl-CoA <=> O-Acetyl-L-serine + CoA (R00586, EC 2.3.1.30). Catalysed by serine O-acetyltransferase: A11Q_1968.
Step 2: O-Acetyl-L-serine + Hydrogen sulfide => L-Cysteine. O-Acetyl-L-serine + Hydrogen sulfide <=> L-Cysteine + Acetate (R00897, EC 2.5.1.47). Catalysed by cysteine synthase: A11Q_1453.

[Reaction sequence 2]
Step 1: L-Serine + L-Homocysteine => L-Cystathionine. L-Serine + L-Homocysteine <=> L-Cystathionine + H2O (R01290, EC 4.2.1.22). Catalysed by cystathionine beta-synthase: A11Q_2499.
Step 2: L-Cystathionine <=> L-Cysteine. L-Cystathionine + H2O <=> L-Cysteine + Ammonia + 2-Oxobutanoate (R01001, EC 4.4.1.1). Catalysed by cystathionine gamma-lyase: A11Q_2498.

[Reaction sequence 3 (genes listed for only part of it)]
Step 1: L-Methionine => S-Adenosyl-L-methionine. Orthophosphate + Diphosphate + S-Adenosyl-L-methionine <=> ATP + L-Methionine + H2O (R00177, EC 2.5.1.6). Catalysed by S-adenosylmethionine synthetase: A11Q_740.
Step 2: S-Adenosyl-L-methionine => S-Adenosyl-L-homocysteine. Reaction R04858.
Step 3: S-Adenosyl-L-homocysteine => L-Homocysteine. S-Adenosyl-L-homocysteine + H2O <=> Adenosine + L-Homocysteine (R00192, EC 3.13.2.1). Catalysed by adenosylhomocysteinase: A11Q_1610.
Step 4: L-Serine + L-Homocysteine => L-Cystathionine. Reaction R01290 (A11Q_2499), as in step 1 of reaction sequence 2.

[Further reactions]
  S-Adenosylmethioninamine => 5'-Methylthioadenosine. S-Adenosylmethioninamine + Putrescine <=> 5'-Methylthioadenosine + Spermidine (R01920, EC 2.5.1.16). Catalysed by spermidine synthase: A11Q_2292.
  5'-Methylthioadenosine => S-Methyl-5-thio-D-ribose 1-phosphate. 5'-Methylthioadenosine + Orthophosphate <=> Adenine + S-Methyl-5-thio-D-ribose 1-phosphate (R01402, EC 2.4.2.28). Catalysed by purine-nucleoside/S-methyl-5'-thioadenosine phosphorylase / adenosine deaminase: A11Q_125.
  S-Methyl-5-thio-D-ribose 1-phosphate <=> S-Methyl-5-thio-D-ribulose 1-phosphate (R04420, EC 5.3.1.23). Catalysed by methylthioribose-1-phosphate isomerase: A11Q_866a.
  4-Phospho-L-aspartate => L-Aspartate 4-semialdehyde. L-Aspartate 4-semialdehyde + Orthophosphate + NADP+ <=> 4-Phospho-L-aspartate + NADPH + H+ (R02291, EC 1.2.1.11). Catalysed by aspartate-semialdehyde dehydrogenase: A11Q_543.
  L-Methionine => Methanethiol. L-Methionine + H2O <=> Methanethiol + Ammonia + 2-Oxobutanoate (R00654, EC 4.4.1.11). Catalysed by methionine-gamma-lyase: A11Q_1882.
  2-Oxobutanoate <=> (S)-2-Aminobutanoate. (S)-2-Aminobutanoate + 2-Oxoglutarate <=> 2-Oxobutanoate + L-Glutamate (R10991, EC 2.6.1.42). Catalysed by branched-chain amino acid aminotransferase: A11Q_1695.
  (S)-2-Aminobutanoate => gamma-L-Glutamyl-L-2-aminobutyrate. ATP + L-Glutamate + (S)-2-Aminobutanoate <=> ADP + Orthophosphate + gamma-L-Glutamyl-L-2-aminobutyrate (R10993, EC 6.3.2.2). Catalysed by glutamate---cysteine ligase: A11Q_182.
  L-Cysteine <=> Pyruvate. L-Cysteine + H2O <=> Hydrogen sulfide + Pyruvate + Ammonia (R00782, EC 4.4.1.1). Catalysed by cystathionine gamma-lyase: A11Q_2498.
  3-Sulfino-L-alanine => 3-Sulfinylpyruvate. 3-Sulfino-L-alanine + 2-Oxoglutarate <=> 3-Sulfinylpyruvate + L-Glutamate (R02619, EC 2.6.1.1). Catalysed by aspartate aminotransferase: A11Q_2074.
  Mercaptopyruvate => Pyruvate. Mercaptopyruvate + Thioredoxin <=> Hydrogen sulfide + Pyruvate + Thioredoxin disulfide (R03105, EC 2.8.1.2). Catalysed by thiosulfate/3-mercaptopyruvate sulfurtransferase: A11Q_1023.
  L-Cysteine <=> Mercaptopyruvate. L-Cysteine + 2-Oxoglutarate <=> Mercaptopyruvate + Glutamate (R00896, EC 2.6.1.1). Catalysed by aspartate aminotransferase: A11Q_2074.
  L-Cysteate <=> 3-Sulfopyruvate. L-Cysteate + 2-Oxoglutarate <=> 3-Sulfopyruvate + L-Glutamate (R02433, EC 2.6.1.1). Catalysed by aspartate aminotransferase: A11Q_2074.
  L-Cystine => Thiocysteine. L-Cystine + H2O <=> Pyruvate + Ammonia + Thiocysteine (R02408, EC 4.4.1.1). Catalysed by cystathionine gamma-lyase: A11Q_2498.
  3-Phosphonooxypyruvate <=> 3-Phospho-D-glycerate. 3-Phospho-D-glycerate + NAD+ <=> 3-Phosphonooxypyruvate + NADH + H+ (R01513, EC 1.1.1.95). Catalysed by D-3-phosphoglycerate dehydrogenase / 2-oxoglutarate reductase: A11Q_1710, A11Q_1843.
  O-Phospho-L-serine => L-Cysteine. O-Phospho-L-serine + Hydrogen sulfide <=> L-Cysteine + Orthophosphate (R07274, EC 2.5.1.47). Catalysed by cysteine synthase: A11Q_1453.
  (2R)-3-Sulfolactate <=> 3-Sulfopyruvate. (2R)-3-Sulfolactate + NAD+ <=> 3-Sulfopyruvate + NADH + H+ (R07136, EC 1.1.1.37). Catalysed by malate dehydrogenase: A11Q_2510.

Name of this pathway: Cysteine and methionine metabolism - Pseudobdellovibrio exovorus
KEGG pathway bex00270
Class: Metabolism > Amino acid metabolism

[Modules complete in this genome]
  Cysteine biosynthesis, serine => cysteine (M00021)
  Cysteine biosynthesis, homocysteine + serine => cysteine (M00338)
